One subsystem of Gut microbiome atlas model msp_1846, a genome-scale metabolic model of unclassified Faecalibacterium (metagenomic species pangenome msp_1846): 4 reactions.
The model file names no subsystems; reactions are grouped by the subsystem or pathway that their identifiers have in BiGG, VMH, KEGG or MetaCyc, so a group may be only a fragment of its pathway.

1. chorismate:L-glutamine aminotransferase, EC 2.6.1.85
   L-Glutamine + Chorismate → L-Glutamate + ADC  (cytosol)

2. Tetrahydrofolate:L-glutamate gamma-ligase (ADP-forming), EC 6.3.2.17
   ATP + L-Glutamate + Tetrahydrofolate → ADP + Phosphate + H+ + THF-L-glutamate  (cytosol)

3. 7,8-dihydropteroate:L-glutamate ligase (ADP-forming), EC 6.3.2.12, 6.3.2.17
   ATP + L-Glutamate + Dihydropteroate → ADP + Phosphate + H+ + Dihydrofolate  (cytosol)

4. 2-Amino-4-hydroxy-6-(erythro-1,2,3-trihydroxypropyl), EC 3.1.3.1
   3 H2O + 7,8-Dihydroneopterin 3'-triphosphate → 3 Phosphate + 3 H+ + Dihydroneopterin  (cytosol)

Subsystem: Folate biosynthesis